One subsystem of EMBL GEMs Streptomyces cinnamoneus ATCC 12686, a genome-scale metabolic model of Streptomyces cinnamoneus ATCC 12686: 10 reactions and 8 genes.
The model file names no subsystems; reactions are grouped by the subsystem or pathway that their identifiers have in BiGG, VMH, KEGG or MetaCyc, so a group may be only a fragment of its pathway.

1. Murein D,D-carboxypeptidase (murein5p3p) (periplasm), EC 3.4.16.4
   H2O + Two linked disacharide pentapeptide and tripeptide murein units (uncrosslinked, middle of chain) → D-Alanine + Two linked disacharide tetrapeptide and tripeptide murein units (uncrosslinked, middle of chain)  (periplasm)
   Genes: WP_071962294.1 or WP_071965034.1 or WP_071965669.1 or WP_079273980.1

2. Murein polymerizing transglycosylase
   2 Undecaprenyl-diphospho-N-acetylmuramoyl-(N-acetylglucosamine)-L-ala-D-glu-meso-2,6-diaminopimeloyl-D-ala-D-ala [cytosol] → 2 H+ [cytosol] + 2 Undecaprenyl diphosphate [cytosol] + Two linked disacharide pentapeptide murein units (uncrosslinked, middle of chain) [periplasm]
   Genes: WP_071963475.1 or WP_071963881.1 or WP_071966031.1

3. Murein crosslinking transpeptidase 1A:(A2pm->D-ala) (periplasm)
   Two linked disacharide pentapeptide murein units (uncrosslinked, middle of chain) → D-Alanine + Two disacharide linked murein units, pentapeptide crosslinked tetrapeptide (A2pm->D-ala) (middle of chain)  (periplasm)
   Genes: WP_071963343.1 or WP_071963475.1

4. Murein crosslinking transpeptidase 1B:(A2pm->A2pm) (periplasm)
   Two linked disacharide pentapeptide murein units (uncrosslinked, middle of chain) → D-Alanyl-D-alanine + Two disacharide linked murein units, pentapeptide corsslinked tripeptide (A2pm->A2pm) (middle of chain)  (periplasm)
   Genes: WP_071963343.1 or WP_071963475.1

5. Murein D,D-carboxypeptidase (murein5p5p) (periplasm), EC 3.4.16.4
   H2O + Two linked disacharide pentapeptide murein units (uncrosslinked, middle of chain) → D-Alanine + Two linked disacharide pentapeptide and tetrapeptide murein units (uncrosslinked, middle of chain)  (periplasm)
   Genes: WP_071962294.1 or WP_071965034.1 or WP_071965669.1 or WP_079273980.1

6. Murein D,D-carboxypeptidase (murein5p4p) (periplasm), EC 3.4.16.4
   H2O + Two linked disacharide pentapeptide and tetrapeptide murein units (uncrosslinked, middle of chain) → D-Alanine + Two linked disacharide tetrapeptide murein units (uncrosslinked, middle of chain)  (periplasm)
   Genes: WP_071962294.1 or WP_071965034.1 or WP_071965669.1 or WP_079273980.1

7. Murein L,D-carboxypeptidase (murein4p4p) (periplasm), EC 3.4.17.13
   H2O + Two linked disacharide tetrapeptide murein units (uncrosslinked, middle of chain) → D-Alanine + Two linked disacharide tetrapeptide and tripeptide murein units (uncrosslinked, middle of chain)  (periplasm)

8. Murein polymerizing transglycosylase 2 (three linked units)
   Undecaprenyl-diphospho-N-acetylmuramoyl-(N-acetylglucosamine)-L-ala-D-glu-meso-2,6-diaminopimeloyl-D-ala-D-ala [cytosol] + Two linked disacharide pentapeptide murein units (uncrosslinked, middle of chain) [periplasm] → H+ [cytosol] + Undecaprenyl diphosphate [cytosol] + Three linked disacharide pentapeptide murein units (uncrosslinked, middle of chain) [periplasm]
   Genes: WP_071963475.1

9. Murein crosslinking transpeptidase 1A:(A2pm->D-ala) (periplasm)
   Three linked disacharide pentapeptide murein units (uncrosslinked, middle of chain) → 2 D-Alanine + Three disacharide linked murein units (pentapeptide crosslinked tetrapeptide (A2pm->D-ala) tetrapeptide corsslinked tetrapeptide (A2pm->D-ala)) (middle of chain)  (periplasm)
   Genes: WP_071963343.1 or WP_071963475.1

10. Murein D,D-carboxypeptidase (murein5px4px4p) (periplasm), EC 3.4.16.4
   H2O + Three disacharide linked murein units (pentapeptide crosslinked tetrapeptide (A2pm->D-ala) tetrapeptide corsslinked tetrapeptide (A2pm->D-ala)) (middle of chain) → D-Alanine + Three disacharide linked murein units (tetrapeptide crosslinked tetrapeptide (A2pm->D-ala) & tetrapeptide corsslinked tetrapeptide (A2pm->D-ala)) (middle of chain)  (periplasm)
   Genes: WP_071962294.1 or WP_071965034.1 or WP_071965669.1 or WP_079273980.1

Genes: WP_071963343.1, WP_071963475.1, WP_071962294.1, WP_071965034.1, WP_071965669.1, WP_079273980.1, WP_071963881.1, WP_071966031.1

Subsystem: Murein Biosynthesis